A KEGG organism pathway
Organism: Shouchella hunanensis (Prokaryotes > Bacteria > Bacilli > Shouchella)
The steps and any description are KEGG's general ones. This genome's genes are matched to them by orthology.

Reaction sequence 1
1. Phosphatidate => CDP-diacylglycerol. CTP + Phosphatidate <=> Diphosphate + CDP-diacylglycerol (R01799, EC 2.7.7.41). Catalysed by phosphatidate cytidylyltransferase: PQ477_19990.
2. CDP-diacylglycerol => Phosphatidylserine. CDP-diacylglycerol + L-Serine <=> CMP + Phosphatidylserine (R01800, EC 2.7.8.8). Catalysed by CDP-diacylglycerol---serine O-phosphatidyltransferase: pssA (PQ477_15995).
3. Phosphatidylserine => Phosphatidylethanolamine. Phosphatidylserine <=> Phosphatidylethanolamine + CO2 (R02055, EC 4.1.1.65). Catalysed by phosphatidylserine decarboxylase: PQ477_16000.

Further reactions
  1,2-Diacyl-sn-glycerol => Phosphatidate. ATP + 1,2-Diacyl-sn-glycerol <=> ADP + Phosphatidate (R02240, EC 2.7.1.107). Catalysed by diacylglycerol kinase (ATP): PQ477_13720.
  sn-Glycero-3-phosphocholine => sn-Glycerol 3-phosphate + Choline. sn-Glycero-3-phosphocholine + H2O <=> Choline + sn-Glycerol 3-phosphate (R01030, EC 3.1.4.46). Catalysed by glycerophosphoryl diester phosphodiesterase: PQ477_09910, PQ477_14815.
  sn-Glycerol 3-phosphate <=> Glycerone phosphate. sn-Glycerol 3-phosphate + NAD+ <=> Glycerone phosphate + NADH + H+ (R00842, EC 1.1.1.94). Catalysed by glycerol-3-phosphate dehydrogenase (NAD(P)+): PQ477_19090.
  1-Acyl-sn-glycerol 3-phosphate => Phosphatidate. Phosphatidate + CoA <=> 1-Acyl-sn-glycerol 3-phosphate + Acyl-CoA (R02241, EC 2.3.1.51). Catalysed by 1-acyl-sn-glycerol-3-phosphate acyltransferase: PQ477_19115.
  Glycerone phosphate => sn-Glycerol 1-phosphate. sn-Glycerol 1-phosphate + NAD+ <=> Glycerone phosphate + NADH + H+ (R05679, EC 1.1.1.261). Catalysed by glycerol-1-phosphate dehydrogenase [NAD(P)+]: PQ477_17190.
  sn-Glycerol 1-phosphate => Heptaprenylglyceryl phosphate. sn-Glycerol 1-phosphate + all-trans-Heptaprenyl diphosphate <=> Heptaprenylglyceryl phosphate + Diphosphate (R12699, EC 2.5.1.-). Catalysed by heptaprenylglyceryl phosphate synthase: PQ477_13670.
  Heptaprenylglycerol => Diacetylheptaprenylglycerol. Heptaprenylglycerol + 2 Acetyl-CoA <=> Diacetylheptaprenylglycerol + 2 CoA (R12701, EC 2.3.1.-). Catalysed by heptaprenylglycerol acetyltransferase: PQ477_02795.
  Glycerone phosphate => sn-Glycerol 1-phosphate. sn-Glycerol 1-phosphate + NADP+ <=> Glycerone phosphate + NADPH + H+ (R05680, EC 1.1.1.261). Catalysed by glycerol-1-phosphate dehydrogenase [NAD(P)+]: PQ477_17190.
  sn-Glycerol 3-phosphate <=> Glycerone phosphate. sn-Glycerol 3-phosphate + NADP+ <=> Glycerone phosphate + NADPH + H+ (R00844, EC 1.1.1.94). Catalysed by glycerol-3-phosphate dehydrogenase (NAD(P)+): PQ477_19090.
  sn-Glycerol 3-phosphate <=> Glycerone phosphate. sn-Glycerol 3-phosphate + FAD <=> Glycerone phosphate + FADH2 (R00848, EC 1.1.5.3). Catalysed by glycerol-3-phosphate dehydrogenase: PQ477_07080, PQ477_14210, PQ477_15045.
  sn-Glycerol 3-phosphate => CDP-glycerol. CTP + sn-Glycerol 3-phosphate <=> Diphosphate + CDP-glycerol (R00856, EC 2.7.7.39). Catalysed by glycerol-3-phosphate cytidylyltransferase: tagD (PQ477_03045).
  sn-Glycerol 3-phosphate => 1-Acyl-sn-glycerol 3-phosphate. Acyl phosphate + sn-Glycerol 3-phosphate <=> 1-Acyl-sn-glycerol 3-phosphate + Orthophosphate (R12241, EC 2.3.1.275). Catalysed by acyl phosphate:glycerol-3-phosphate acyltransferase: plsY (PQ477_19095).
  sn-Glycero-3-phosphoethanolamine => Ethanolamine + sn-Glycerol 3-phosphate. sn-Glycero-3-phosphoethanolamine + H2O <=> Ethanolamine + sn-Glycerol 3-phosphate (R01470, EC 3.1.4.46). Catalysed by glycerophosphoryl diester phosphodiesterase: PQ477_09910, PQ477_14815.
  CDP-diacylglycerol => Phosphatidylglycerophosphate. CDP-diacylglycerol + sn-Glycerol 3-phosphate <=> CMP + Phosphatidylglycerophosphate (R01801, EC 2.7.8.5). Catalysed by CDP-diacylglycerol---glycerol-3-phosphate 3-phosphatidyltransferase: pgsA (PQ477_19820).
  Phosphatidylglycerophosphate => Phosphatidylglycerol. Phosphatidylglycerophosphate + H2O <=> Phosphatidylglycerol + Orthophosphate (R02029, EC 3.1.3.27). Catalysed by phosphatidylglycerophosphatase: PQ477_16045.
  Phosphatidylglycerol => Cardiolipin. 2 Phosphatidylglycerol <=> Cardiolipin + Glycerol (R07390, EC 2.7.8.-). Catalysed by cardiolipin synthase A/B: cls (PQ477_06405), cls (PQ477_19350).

Other genes on the map
  PQ477_02010: lysophospholipase [K01048; EC 3.1.1.5]

Compounds on the reference map, across all species
Acyl-CoA; L-Serine; Acetaldehyde; sn-Glycerol 3-phosphate; Glycerone phosphate; Choline; Phosphatidylcholine; Ethanolamine; CDP-diacylglycerol; CDP-choline; Phosphatidylglycerol; Ethanolamine phosphate; Phosphatidylethanolamine; Phosphatidate; CDP-glycerol; CDP-ethanolamine; Choline phosphate; sn-Glycerol 1-phosphate; 1,2-Diacyl-sn-glycerol; sn-Glycero-3-phosphocholine; 1-Acyl-sn-glycerol 3-phosphate; 1-Phosphatidyl-D-myo-inositol; N-Methylethanolamine phosphate; sn-Glycero-3-phosphoethanolamine; Phosphatidyl-N-methylethanolamine; Acetylcholine; Phosphatidylserine; Acylglycerone phosphate; 1-Acylglycerophosphoinositol; L-Serine-phosphoethanolamine; Phosphatidylglycerophosphate; 2-Acyl-sn-glycerol 3-phosphate; 1-Acyl-sn-glycero-3-phosphocholine; 2-Acyl-sn-glycero-3-phosphocholine; Phosphatidyl-N-dimethylethanolamine; 1-Acyl-sn-glycero-3-phosphoethanolamine; 3-(O-Geranylgeranyl)-sn-glycerol 1-phosphate; 2,3-Bis-(O-geranylgeranyl)-sn-glycerol 1-phosphate; 2-Acyl-sn-glycero-3-phosphoethanolamine; 2-Acyl-sn-glycero-3-phosphoserine; Aminoacyl-phosphatidylglycerol; Cardiolipin; Triethanolamine; Diethanolamine; Phosphodimethylethanolamine; CDP-2,3-bis-(O-geranylgeranyl)-sn-glycerol; 1-Acyl-sn-glycero-3-phosphoserine; 1-Acyl-sn-glycero-3-phosphoglycerol; Monolysocardiolipin; Diacylglycerylhomoserine; Diacylglyceryl-N,N,N-trimethylhomoserine; 2,3-Bis-(O-geranylgeranyl)-sn-glycero-1-phospho-L-serine; 2,3-Bis-(O-phytanyl)-sn-glycerol 1-phosphate; Heptaprenylglyceryl phosphate; Heptaprenylglycerol; Diacetylheptaprenylglycerol

This pathway is Glycerophospholipid metabolism - Shouchella hunanensis.
KEGG pathway shua00564
Class: Metabolism > Lipid metabolism

Modules complete in this genome
  Phosphatidylethanolamine (PE) biosynthesis, PA => PS => PE (M00093)

Related pathways
  Glycolysis / Gluconeogenesis; Glycine, serine and threonine metabolism; Glycerolipid metabolism; Inositol phosphate metabolism; Pyruvate metabolism
